Organism: Sphingomonas ginsenosidivorax. Proteins placed by automatic annotation (unreviewed entries).

Sub-pathway: dUMP from dCTP (dUTP route)
Step 1 of 2: dCTP deaminase (EC 3.5.4.13). Genes: dcd (FSB78_06895, A0A5C6UDA5)
  dCTP + H2O + H(+) = dUTP + NH4(+) [RHEA:22680]
Step 2 of 2: dUTP diphosphatase (EC 3.6.1.23). Genes: dut (FSB78_03160, A0A5C6UC98)
  dUTP + H2O = dUMP + diphosphate + H(+) [RHEA:10248]

Pathway: dUMP biosynthesis (pyrimidine metabolism) in Sphingomonas ginsenosidivorax.
